Glutamine biosynthesis in Oceanicoccus sagamiensis NBRC 107125

Genome GCF_002117105.1 (Gammaproteobacteria); 6 of 6 orthologous groups present.

- GdhA, Glutamate dehydrogenase (COG0334; EC 1.4.1.2;EC 1.4.1.4): BST96_RS10870 (WP_085758729.1, 447 aa), BST96_RS14735 (WP_240554809.1, 308 aa), BST96_RS21065 (WP_240554808.1, 54 aa)
  L-glutamate + NAD(+) + H2O = 2-oxoglutarate + NH4(+) + NADH + H(+); L-glutamate + NADP(+) + H2O = 2-oxoglutarate + NH4(+) + NADPH + H(+)
- GlnA, Glutamine synthetase (COG0174; EC 6.3.1.2): BST96_RS02510 (WP_085757171.1, 456 aa), BST96_RS04715 (WP_240554892.1, 447 aa), BST96_RS05240 (WP_085757690.1, 338 aa), BST96_RS05255 (WP_085757693.1, 468 aa), BST96_RS18725 (WP_085760152.1, 463 aa)
  L-glutamate + NH4(+) + ATP = L-glutamine + ADP + phosphate + H(+)
- GltB1, Glutamate synthase domain 1 (COG0067; EC 1.4.1.13): BST96_RS08805 (WP_085758348.1, 1482 aa)
  2 L-glutamate + NADP(+) = L-glutamine + 2-oxoglutarate + NADPH + H(+)
- GltB2, Glutamate synthase domain 2 (COG0069; EC 1.4.1.13): BST96_RS01510 (WP_206045380.1, 502 aa), BST96_RS08805 (WP_085758348.1, 1482 aa)
  2 L-glutamate + NADP(+) = L-glutamine + 2-oxoglutarate + NADPH + H(+)
- GltB3, Glutamate synthase domain 3 (COG0070; EC 1.4.1.13): BST96_RS08805 (WP_085758348.1, 1482 aa)
  2 L-glutamate + NADP(+) = L-glutamine + 2-oxoglutarate + NADPH + H(+)
- GltD, NADPH-dependent glutamate synthase small chain (COG0493; EC 1.4.1.13): BST96_RS00285 (WP_085756772.1, 673 aa), BST96_RS08810 (WP_085758349.1, 472 aa), BST96_RS15800 (WP_085760563.1, 599 aa)
  2 L-glutamate + NADP(+) = L-glutamine + 2-oxoglutarate + NADPH + H(+)
